GMP biosynthesis in Pacificispira spongiicola

Class: Purine metabolism. Proteins placed by automatic annotation (unreviewed entries).

Sub-pathway: GMP from XMP (L-Gln route)
Step 1 of 1: GMP synthase (glutamine-hydrolyzing) (EC 6.3.5.2). Genes: guaA (HH303_16625, A0A7Y0HI44)
  XMP + L-glutamine + ATP + H2O = GMP + L-glutamate + AMP + diphosphate + 2 H(+) [RHEA:11680]
